Molybdopterin biosynthesis in Salarchaeum japonicum JCM 16327

Genome GCF_020614395.1 (Euryarchaeota); 10 of 12 orthologous groups present.

- ModA, ABC-type molybdate transport system, periplasmic component (COG0725): LI334_RS05960 (WP_227262255.1, 335 aa)
- ModC, ABC-type molybdate transport system, ATPase component (COG4148): LI334_RS05955 (WP_227262254.1, 226 aa)
- MoaA, GTP 3',8-cyclase MoaA (COG2896; EC 4.1.99.22): LI334_RS08615 (WP_227260170.1, 319 aa)
  GTP + AH2 + S-adenosyl-L-methionine = (8S)-3',8-cyclo-7,8-dihydroguanosine 5'-triphosphate + 5'-deoxyadenosine + L-methionine + A + H(+)
- MoaC, Molybdenum cofactor biosynthesis enzyme MoaC (COG0315; EC 4.6.1.17): LI334_RS04985 (WP_227262071.1, 157 aa)
  (8S)-3',8-cyclo-7,8-dihydroguanosine 5'-triphosphate = cyclic pyranopterin phosphate + diphosphate
- MoaE, Molybdopterin synthase catalytic subunit MoaE (COG0314; EC 2.8.1.12): LI334_RS02165 (WP_227261533.1, 258 aa)
  2 [molybdopterin-synthase sulfur-carrier protein]-C-terminal-Gly-aminoethanethioate + cyclic pyranopterin phosphate + H2O = molybdopterin + 2 [molybdopterin-synthase sulfur-carrier protein]-C-terminal Gly-Gly + 2 H(+)
- MoaD, Molybdopterin synthase sulfur carrier subunit MoaD (COG1977; EC 2.8.1.12): LI334_RS03480 (WP_227261786.1, 89 aa)
  2 [molybdopterin-synthase sulfur-carrier protein]-C-terminal-Gly-aminoethanethioate + cyclic pyranopterin phosphate + H2O = molybdopterin + 2 [molybdopterin-synthase sulfur-carrier protein]-C-terminal Gly-Gly + 2 H(+)
- MobA, Molybdopterin-guanine dinucleotide biosynthesis protein A (COG0746; EC 2.7.7.77): LI334_RS05935 (WP_227262250.1, 202 aa)
  Mo-molybdopterin + GTP + H(+) = Mo-molybdopterin guanine dinucleotide + diphosphate
- ThiF, Molybdopterin biosynthesis adenylyltransferase (COG0476; EC 2.7.7.80): LI334_RS10900 (WP_227260855.1, 271 aa)
  [molybdopterin-synthase sulfur-carrier protein]-C-terminal Gly-Gly + ATP + H(+) = [molybdopterin-synthase sulfur-carrier protein]-C-terminal Gly-Gly-AMP + diphosphate
- MoeA, Molybdopterin Mo-transferase (COG0303; EC 2.10.1.1): LI334_RS03160 (WP_227261724.1, 401 aa), LI334_RS03165 (WP_227261725.1, 623 aa)
  adenylyl-molybdopterin + molybdate = Mo-molybdopterin + AMP + H(+)
- MoaB, Molybdopterin adenylyltransferase MoaB/MogA (COG0521; EC 2.7.7.75): LI334_RS03355 (WP_227261761.1, 220 aa)
  molybdopterin + ATP + H(+) = adenylyl-molybdopterin + diphosphate
Not found in this genome: ModB (COG4149), MobB (COG1763)
